UDP-alpha-D-glucuronate biosynthesis in Chrysolophus pictus

Class: Nucleotide-sugar biosynthesis. Proteins placed by automatic annotation (unreviewed entries).

Sub-pathway: UDP-alpha-D-glucuronate from UDP-alpha-D-glucose
Step 1 of 1: UDP-glucose 6-dehydrogenase (EC 1.1.1.22). Genes: ENSCPIG00010007024.1 (A0A8C3LIM2)
  UDP-alpha-D-glucose + 2 NAD(+) + H2O = UDP-alpha-D-glucuronate + 2 NADH + 3 H(+) [RHEA:23596]
